Organism: Serendipita indica DSM 11827. Proteins placed by automatic annotation (unreviewed entries).

Sub-pathway: (R)-pantoate from 3-methyl-2-oxobutanoate
Step 1 of 2: 3-methyl-2-oxobutanoate hydroxymethyltransferase (EC 2.1.2.11). Genes: PIIN_03772 (G4TES8)
  (6R)-5,10-methylene-5,6,7,8-tetrahydrofolate + 3-methyl-2-oxobutanoate + H2O = 2-dehydropantoate + (6S)-5,6,7,8-tetrahydrofolate [RHEA:11824]

Sub-pathway: (R)-pantothenate from (R)-pantoate and beta-alanine
Step 1 of 1: pantoate--beta-alanine ligase (AMP-forming) (EC 6.3.2.1). Genes: PIIN_03239 (G4TDD8)
  (R)-pantoate + beta-alanine + ATP = (R)-pantothenate + AMP + diphosphate + H(+) [RHEA:10912]

Pathway: (R)-pantothenate biosynthesis (cofactor biosynthesis) in Serendipita indica DSM 11827.
